Protein homeostasis > ubiquitin-proteasome system > N-degron pathways > Arg/N-degron pathway > N-terminal modification > Nt-asparagine amidase (NTAN)
Utricularia gibba, MapMan bin assignment (PLAZA 5.0)

Identifier: 19.2.1.2.1.4
Parent bin: Protein homeostasis > ubiquitin-proteasome system > N-degron pathways > Arg/N-degron pathway > N-terminal modification

Genes assigned to this bin (1):
- unitig_26.g9594
